A KEGG organism pathway
Organism: Phreatobacter cathodiphilus (Prokaryotes > Bacteria > Alphaproteobacteria > Phreatobacter)
Projected from a reference pathway through KEGG orthologs, so not all of it need apply to this organism.

[Reactions]
* 3-Oxo-OPC8-CoA => OPC6-CoA. OPC6-CoA + Acetyl-CoA <=> CoA + 3-Oxo-OPC8-CoA (R07891, EC 2.3.1.16). Catalysed by acetyl-CoA acyltransferase: C6569_15245, C6569_16235.
* 3-Oxo-OPC6-CoA => OPC4-CoA. OPC4-CoA + Acetyl-CoA <=> CoA + 3-Oxo-OPC6-CoA (R07895, EC 2.3.1.16). Catalysed by acetyl-CoA acyltransferase: C6569_15245, C6569_16235.
* 3-Oxo-OPC4-CoA => (+)-7-Isojasmonic acid CoA. (+)-7-Isojasmonic acid CoA + Acetyl-CoA <=> CoA + 3-Oxo-OPC4-CoA (R07899, EC 2.3.1.16). Catalysed by acetyl-CoA acyltransferase: C6569_15245, C6569_16235.
* Phosphatidylcholine => (9Z,12Z,15Z)-Octadecatrienoic acid. Phosphatidylcholine + H2O <=> 2-Acyl-sn-glycero-3-phosphocholine + (9Z,12Z,15Z)-Octadecatrienoic acid (R07860, EC 3.1.1.32). Catalysed by cGAMP-activated phospholipase: C6569_19650.

The pathway described above: alpha-Linolenic acid metabolism - Phreatobacter cathodiphilus
KEGG pathway phr00592
Class: Metabolism > Lipid metabolism
